AMP biosynthesis via salvage pathway in Peribacillus muralis

Class: Purine metabolism. Proteins placed by automatic annotation (unreviewed entries).

Sub-pathway: AMP from ADP
Step 1 of 1: adenylate kinase (EC 2.7.4.3). Genes: adk (ABE28_000690, A0A1B3XI42)
  AMP + ATP = 2 ADP [RHEA:12973]

Sub-pathway: AMP from adenine
Step 1 of 1: adenine phosphoribosyltransferase (EC 2.4.2.7). Genes: apt (ABE28_016165, A0A1B3XRT1)
  AMP + diphosphate = 5-phospho-alpha-D-ribose 1-diphosphate + adenine [RHEA:16609]
